# Butanoate metabolism - Agreia sp. COWG
KEGG pathway agx00650
Organism: Agreia sp. COWG (Prokaryotes > Bacteria > Actinomycetota > Agreia)
The steps and any description are KEGG's general ones. This genome's genes are matched to them by orthology.
Class: Metabolism > Carbohydrate metabolism

## GABA (gamma-Aminobutyrate) shunt (module M00027, partly present)
Step 1: L-Glutamate => 4-Aminobutanoate. Reaction R00261. No gene is listed for this step.
Step 2: 4-Aminobutanoate <=> Succinate semialdehyde. 4-Aminobutanoate + 2-Oxoglutarate <=> Succinate semialdehyde + L-Glutamate (R01648, EC 2.6.1.19). Catalysed by 4-aminobutyrate aminotransferase / (S)-3-amino-2-methylpropionate transaminase / 5-aminovalerate transaminase: gabT (AGREI_0337), gabT (AGREI_1838), gabT (AGREI_2781).
Step 3: Succinate semialdehyde => Succinate. Succinate semialdehyde + NAD+ + H2O <=> Succinate + NADH + H+ (R00713, EC 1.2.1.16). Catalysed by succinate-semialdehyde dehydrogenase / glutarate-semialdehyde dehydrogenase: sad (AGREI_0759). Alternatively: Succinate semialdehyde + NADP+ + H2O <=> Succinate + NADPH + H+ (R00714, EC 1.2.1.16, 1.2.1.79). Catalysed by succinate-semialdehyde dehydrogenase / glutarate-semialdehyde dehydrogenase: sad.

## Further reactions
  Acetyl-CoA <=> Acetoacetyl-CoA. 2 Acetyl-CoA <=> CoA + Acetoacetyl-CoA (R00238, EC 2.3.1.9). Catalysed by acetyl-CoA C-acetyltransferase: AGREI_1514.
  Succinate <=> Fumarate. Quinone + Succinate <=> Hydroquinone + Fumarate (R02164, EC 1.3.5.1). Catalysed by succinate dehydrogenase flavoprotein subunit: sdhA (AGREI_0775); succinate dehydrogenase iron-sulfur subunit: sdhB (AGREI_0774); succinate dehydrogenase cytochrome b subunit: sdhC (AGREI_0777); succinate dehydrogenase membrane anchor subunit: AGREI_0776.
  Pyruvate => (S)-2-Acetolactate. (S)-2-Acetolactate + CO2 <=> 2 Pyruvate (R00226, EC 2.2.1.6). Catalysed by acetolactate synthase I/II/III large subunit: ilvB (AGREI_0897); acetolactate synthase I/III small subunit: ilvH (AGREI_0898).
  (S)-2-Acetolactate => (R)-Acetoin. (S)-2-Acetolactate <=> (R)-Acetoin + CO2 (R02948, EC 4.1.1.5). Catalysed by acetolactate decarboxylase: AGREI_2816.
